# Chromatin organisation > post-translational histone modification > histone lysine methylation > histone methylation reader activities > histone H3K9 methylation reader (AGDP1)

Organism: Allium sativum
Source: MapMan bin assignment (PLAZA 5.0)

Genes assigned to this bin (2):
- Asa6G00222
- Asa7G06050

Identifier: 12.3.3.9.1
Parent bin: Chromatin organisation > post-translational histone modification > histone lysine methylation > histone methylation reader activities
